Organism: Acinetobacter amyesii. Proteins placed by automatic annotation (unreviewed entries).

Sub-pathway: chorismate from D-erythrose 4-phosphate and phosphoenolpyruvate
Step 1 of 7: 3-deoxy-7-phosphoheptulonate synthase (EC 2.5.1.54). Genes: B1202_12600 (A0A1T1GTC6), B1202_12930 (A0A1T1GTI1)
  D-erythrose 4-phosphate + phosphoenolpyruvate + H2O = 7-phospho-2-dehydro-3-deoxy-D-arabino-heptonate + phosphate [RHEA:14717]
Step 2 of 7: 3-dehydroquinate synthase (EC 4.2.3.4). Genes: aroB (B1202_04410, A0A1T1H4W1)
  7-phospho-2-dehydro-3-deoxy-D-arabino-heptonate = 3-dehydroquinate + phosphate [RHEA:21968]
Step 3 of 7: 3-dehydroquinate dehydratase (EC 4.2.1.10). Genes: aroQ (B1202_11750, A0A1T1GUN2)
  3-dehydroquinate = 3-dehydroshikimate + H2O [RHEA:21096]
Step 4 of 7: shikimate dehydrogenase (NADP(+)) (EC 1.1.1.25). Genes: aroE (B1202_04055, A0A1T1H512)
  shikimate + NADP(+) = 3-dehydroshikimate + NADPH + H(+) [RHEA:17737]
Step 5 of 7: shikimate kinase (EC 2.7.1.71). Genes: aroK (B1202_04415, A0A1T1H5B9)
  shikimate + ATP = 3-phosphoshikimate + ADP + H(+) [RHEA:13121]
Step 6 of 7: 3-phosphoshikimate 1-carboxyvinyltransferase (EC 2.5.1.19). Genes: aroA (B1202_03005, A0A1T1H6Z3)
  3-phosphoshikimate + phosphoenolpyruvate = 5-O-(1-carboxyvinyl)-3-phosphoshikimate + phosphate [RHEA:21256]
Step 7 of 7: chorismate synthase (EC 4.2.3.5). Genes: aroC (B1202_12970, A0A1T1GTH3)
  5-O-(1-carboxyvinyl)-3-phosphoshikimate = chorismate + phosphate [RHEA:21020]

Pathway: chorismate biosynthesis (metabolic intermediate biosynthesis) in Acinetobacter amyesii.
